Glycolate biosynthesis in Brucella tritici

Class: Organic acid metabolism. Proteins placed by automatic annotation (unreviewed entries).

Sub-pathway: glycolate from 2-phosphoglycolate
Step 1 of 1: phosphoglycolate phosphatase (EC 3.1.3.18). Genes: F9K91_18305 (A0A6N6QJN6)
  2-phosphoglycolate + H2O = glycolate + phosphate [RHEA:14369]
